L-methionine biosynthesis via de novo pathway in Desulforamulus aeronauticus DSM 10349

Class: Amino-acid biosynthesis. Proteins placed by automatic annotation (unreviewed entries).

Sub-pathway: L-homoserine from L-aspartate
Step 1 of 3: aspartate kinase (EC 2.7.2.4). Genes: SAMN02745123_01986 (A0A1M6SRT6), SAMN02745123_02596 (A0A1M6U6I5)
  L-aspartate + ATP = 4-phospho-L-aspartate + ADP [RHEA:23776]
Step 2 of 3: aspartate-semialdehyde dehydrogenase (EC 1.2.1.11). Genes: asd (SAMN02745123_02597, A0A1M6U6U7)
  L-aspartate 4-semialdehyde + phosphate + NADP(+) = 4-phospho-L-aspartate + NADPH + H(+) [RHEA:24284]
Step 3 of 3: homoserine dehydrogenase (EC 1.1.1.3). Genes: SAMN02745123_01988 (A0A1M6SRY4)
  L-homoserine + NADP(+) = L-aspartate 4-semialdehyde + NADPH + H(+) [RHEA:15761]

Sub-pathway: L-methionine from L-homocysteine (MetE route)
Step 1 of 1: 5-methyltetrahydropteroyltriglutamate--homocysteine S-methyltransferase (EC 2.1.1.14). Genes: metE (SAMN02745123_00995, A0A1M6QES8)
  5-methyltetrahydropteroyltri-L-glutamate + L-homocysteine = tetrahydropteroyltri-L-glutamate + L-methionine [RHEA:21196]

Sub-pathway: L-methionine from L-homocysteine (MetH route)
Step 1 of 1: methionine synthase (EC 2.1.1.13). Genes: SAMN02745123_00788 (A0A1M6PYG4)
  (6S)-5-methyl-5,6,7,8-tetrahydrofolate + L-homocysteine = (6S)-5,6,7,8-tetrahydrofolate + L-methionine [RHEA:11172]
